# AGE-RAGE signaling pathway in diabetic complications - Lagenorhynchus albirostris (white-beaked dolphin)
KEGG pathway lalb04933
Organism: Lagenorhynchus albirostris (white-beaked dolphin) (Eukaryotes > Animals > Mammals > Artiodactyla)
Derived from the reference map by orthology, which does not show that the pathway is active here.
Class: Human Diseases > Endocrine and metabolic disease

Advanced glycation end products (AGEs) are a complex group of compounds produced through the non-enzymatic glycation and oxidation of proteins, lipids and nucleic acids, primarily due to aging and under certain pathologic condition such as huperglycemia. Some of the best chemically characterized AGEs include N-epsilon-carboxy-methyl-lysine (CML), N-epsilon-carboxy-ethyl-lysine (CEL), and Imidazolone. The major receptor for AGEs, known as receptor for advanced glycation end products (RAGE or AGER), belongs to the immunoglobulin superfamily and has been described as a pattern recognition receptor. AGE/RAGE signaling elicits activation of multiple intracellular signal pathways involving NADPH oxidase, protein kinase C, and MAPKs, then resulting in NF-kappaB activity. NF-kappa B promotes the expression of pro-inflammatory cytokines such as IL-1, IL-6 and TNF-alpha and a variety of atherosclerosis-related genes, including VCAM-1, tissue factor, VEGF, and RAGE. In addition, JAK-STAT-mediated and PI3K-Akt-dependent pathways are induced via RAGE, which in turn participate in cell proliferation and apoptosis respectively. Hypoxia-mediated induction of Egr-1 was also shown to require the AGE-RAGE interaction. The results of these signal transductions have been reported to be the possible mechanism that initates diabetic complications.

## Interactions and regulation (reference wiring, genes placed by orthology)
* AGT activates AGTR1.
* AGTR1 indirectly activates TGFB2/TGFB3 and TGFB1.
* TGFB1 activates TGFBR2.
* TGFB2/TGFB3 activates TGFBR2.
* TGFBR1 phosphorylates SMAD2/SMAD3.
* SMAD2/SMAD3 activates SMAD4.
* Calcium cation activates PRKCA group (PRKCA, PRKCB, PRKCD, PRKCE, PRKCZ).
* PRKCA group indirectly activates MAPK3/MAPK1, MAPK13 group (MAPK13, MAPK14, MAPK11, MAPK12) and MAPK8/MAPK9/MAPK10 by phosphorylation.
* PRKCA group indirectly activates NOX1/CYBB/NOX4.
* MAPK13 group indirectly activates JUN and RELA/NFKB1.
* MAPK13 group indirectly activates SMAD2/SMAD3 by phosphorylation.
* JUN induces expression of TGFB1, AGER, VEGFA group (VEGFA, VEGFB, VEGFC, VEGFD), 132510837 [CCL2], SERPINE1, SELE, VCAM1, ICAM1, MMP2, IL1A/IL1B, IL6, CXCL8, TNF, F3, EDN1 and THBD.
* RELA/NFKB1 induces expression of AGER, VEGFA group, 132510837 [CCL2], SERPINE1, SELE, VCAM1, ICAM1, MMP2, IL1A/IL1B, IL6, CXCL8, TNF, F3, EDN1 and THBD.
* MAPK3/MAPK1 indirectly activates JUN and RELA/NFKB1.
* MAPK3/MAPK1 indirectly activates SMAD2/SMAD3 by phosphorylation.
* MAPK8/MAPK9/MAPK10 indirectly activates JUN and RELA/NFKB1.
* [Protein]-N(epsilon)-(carboxymethyl)lysine/[Protein]-N(epsilon)-(carboxyethyl)lysine/[Protein]-pyrraline activates AGER.
* AGER activates NOX1/CYBB/NOX4 and 132518403 [DIAPH1].
* AGER indirectly activates PLCD3 group (PLCD3, PLCD4, PLCD1, PLCB4, PLCB1, PLCB2, PLCB3, PLCG1, PLCG2, PLCE1) and PIK3CD group (PIK3CD, PIK3CB, PIK3CA, PIK3R3, PIK3R1, PIK3R2).
* AGER activates JAK2 by phosphorylation.
* PLCD3 group activates Diacylglycerol and D-myo-Inositol 1,4,5-trisphosphate.
* Diacylglycerol activates PRKCA group.
* 132518403 [DIAPH1] indirectly activates RAC1/CDC42/132514445 [RAC1].
* RAC1/CDC42/132514445 [RAC1] indirectly activates MAPK8/MAPK9/MAPK10 and MAPK13 group.
* PIK3CD group indirectly activates AKT3/AKT2/AKT1 and CASP3.
* AKT3/AKT2/AKT1 indirectly activates RELA/NFKB1.
* JAK2 activates STAT3, STAT1/STAT3 and STAT5A/STAT5B by phosphorylation.
* STAT3 induces expression of PIM1/132505763 [PIM1] and NFATC1.
* PIM1/132505763 [PIM1] indirectly activates NFATC1.
* STAT5A/STAT5B induces expression of CCND1.
* STAT1/STAT3 induces expression of COL1A1/COL1A2.
* HRAS group (HRAS, KRAS, NRAS, 132518481 [HRAS]) indirectly activates MAPK3/MAPK1 and MAPK13 group.
* N-Acylsphingosine indirectly activates MAPK8/MAPK9/MAPK10 and MAPK13 group.
* MAPK13 group indirectly activates FOXO1 and BAX.
* MAPK13 group indirectly inhibits BCL2.
* BAX indirectly activates CASP3.
* BCL2 indirectly activates CASP3.
* MAPK8/MAPK9/MAPK10 indirectly activates FOXO1 and BAX.
* MAPK8/MAPK9/MAPK10 indirectly inhibits BCL2.
* NOS3 indirectly activates MAPK13 group and MAPK8/MAPK9/MAPK10.
* AGER indirectly activates PRKCB.
* PRKCB indirectly activates MAPK8/MAPK9/MAPK10.
* MAPK8/MAPK9/MAPK10 indirectly activates EGR1.

## Genes
* PIK3CD (132515254): phosphatidylinositol-4,5-bisphosphate 3-kinase catalytic subunit alpha/beta/delta [K00922; EC 2.7.1.153]
* PIK3CB (132520904): phosphatidylinositol-4,5-bisphosphate 3-kinase catalytic subunit alpha/beta/delta [K00922; EC 2.7.1.153]
* PIK3CA (132521007): phosphatidylinositol-4,5-bisphosphate 3-kinase catalytic subunit alpha/beta/delta [K00922; EC 2.7.1.153]
* PLCG1 (132506479): phosphatidylinositol phospholipase C, gamma-1 [K01116; EC 3.1.4.11]
* MMP2 (132509485): matrix metalloproteinase-2 (gelatinase A) [K01398; EC 3.4.24.24]
* CDK4 (132529369): cyclin-dependent kinase 4 [K02089; EC 2.7.11.22]
* BAX (132509974): apoptosis regulator BAX [K02159]
* BCL2 (132532330): (RefSeq) apoptosis regulator Bcl-2 isoform X1 [K02161]
* CASP3 (132512779): caspase 3 [K02187; EC 3.4.22.56]
* NFKB1 (132519670): nuclear factor NF-kappa-B p105 subunit [K02580]
* PIK3R3 (132514819): phosphoinositide-3-kinase regulatory subunit alpha/beta/delta [K02649]
* PIK3R1 (132516864): phosphoinositide-3-kinase regulatory subunit alpha/beta/delta [K02649]
* PIK3R2 (132517475): phosphoinositide-3-kinase regulatory subunit alpha/beta/delta [K02649]
* PRKCA (132511773): classical protein kinase C alpha type [K02677; EC 2.7.11.13]
* 132518481: GTPase HRas [K02833]
* HRAS (132525489): GTPase HRas [K02833]
* TNF (132528203): tumor necrosis factor superfamily, member 2 [K03156]
* F3 (132514606): coagulation factor III (tissue factor) [K03901]
* THBD (132505475): thrombomodulin [K03907]
* SERPINE1 (132505546): plasminogen activator inhibitor 1 [K03982]
* AGTR1 (132520388): angiotensin II receptor type 1 [K04166]
* MAPK3 (132504703): mitogen-activated protein kinase 1/3 [K04371; EC 2.7.11.24]
* MAPK1 (132532361): mitogen-activated protein kinase 1/3 [K04371; EC 2.7.11.24]
* IL1A (132531332): interleukin 1 alpha [K04383]
* TGFBR2 (132527194): TGF-beta receptor type-2 [K04388; EC 2.7.11.30]
* RAC1 (132504801): Ras-related C3 botulinum toxin substrate 1 [K04392]
* 132514445: Ras-related C3 botulinum toxin substrate 1 [K04392]
* CDC42 (132515140): cell division control protein 42 [K04393]
* MAPK8 (132507378): mitogen-activated protein kinase 8/9/10 (c-Jun N-terminal kinase) [K04440; EC 2.7.11.24]
* MAPK9 (132517357): mitogen-activated protein kinase 8/9/10 (c-Jun N-terminal kinase) [K04440; EC 2.7.11.24]
* MAPK10 (132519247): mitogen-activated protein kinase 8/9/10 (c-Jun N-terminal kinase) [K04440; EC 2.7.11.24]
* MAPK13 (132527277): p38 MAP kinase [K04441; EC 2.7.11.24]
* MAPK14 (132527278): p38 MAP kinase [K04441; EC 2.7.11.24]
* MAPK11 (132528628): p38 MAP kinase [K04441; EC 2.7.11.24]
* MAPK12 (132529799): p38 MAP kinase [K04441; EC 2.7.11.24]
* NFATC1 (132504443): nuclear factor of activated T-cells, cytoplasmic 1 [K04446]
* JAK2 (132523624): Janus kinase 2 [K04447; EC 2.7.10.2]
* JUN (132514741): transcription factor AP-1 [K04448]
* AKT3 (132508501): RAC serine/threonine-protein kinase [K04456; EC 2.7.11.1]
* AKT2 (132510312): RAC serine/threonine-protein kinase [K04456; EC 2.7.11.1]
* AKT1 (132520052): RAC serine/threonine-protein kinase [K04456; EC 2.7.11.1]
* SMAD2 (132532102): mothers against decapentaplegic homolog 2 [K04500]
* SMAD4 (132504550): mothers against decapentaplegic homolog 4 [K04501]
* CCND1 (132525539): G1/S-specific cyclin-D1 [K04503]
* IL1B (132531226): interleukin 1 beta [K04519]
* TGFBR1 (132523490): TGF-beta receptor type-1 [K04674; EC 2.7.11.30]
* STAT3 (132511749): signal transducer and activator of transcription 3 [K04692]
* 132505763: proto-oncogene serine/threonine-protein kinase Pim-1 [K04702; EC 2.7.11.1]
* PIM1 (132527300): proto-oncogene serine/threonine-protein kinase Pim-1 [K04702; EC 2.7.11.1]
* RELA (132525632): transcription factor p65 [K04735]
* IL6 (132524295): interleukin 6 [K05405]
* VEGFA (132527905): vascular endothelial growth factor A [K05448]
* VEGFC (132512678): vascular endothelial growth factor C/D [K05449]
* VEGFD (132513644): vascular endothelial growth factor C/D [K05449]
* FN1 (132522118): fibronectin 1 [K05717]
* 132518403: diaphanous 1 [K05740]
* PLCD3 (132510768): phosphatidylinositol phospholipase C, delta [K05857; EC 3.1.4.11]
* PLCD4 (132522096): phosphatidylinositol phospholipase C, delta [K05857; EC 3.1.4.11]
* PLCD1 (132527156): phosphatidylinositol phospholipase C, delta [K05857; EC 3.1.4.11]
* PLCB4 (132504838): phosphatidylinositol phospholipase C, beta [K05858; EC 3.1.4.11]
* PLCB1 (132505000): phosphatidylinositol phospholipase C, beta [K05858; EC 3.1.4.11]
* PLCB2 (132519210): phosphatidylinositol phospholipase C, beta [K05858; EC 3.1.4.11]
* PLCB3 (132525685): phosphatidylinositol phospholipase C, beta [K05858; EC 3.1.4.11]
* PLCG2 (132509732): phosphatidylinositol phospholipase C, gamma-2 [K05859; EC 3.1.4.11]
* PLCE1 (132507435): phosphatidylinositol phospholipase C, epsilon [K05860; EC 3.1.4.11]
* PRKCD (132526921): novel protein kinase C delta type [K06068; EC 2.7.11.13]
* COL1A1 (132511880): collagen type I alpha [K06236]
* COL1A2 (132524724): collagen type I alpha [K06236]
* COL4A2 (132508996): collagen type IV alpha [K06237]
* COL4A1 (132508997): collagen type IV alpha [K06237]
* COL4A5 (132513430): collagen type IV alpha [K06237]
* 132513581: collagen type IV alpha [K06237]
* COL4A3 (132521620): collagen type IV alpha [K06237]
* COL4A4 (132522039): collagen type IV alpha [K06237]
* ICAM1 (132517639): intercellular adhesion molecule 1 [K06490]
* SELE (132515846): selectin, endothelial cell [K06494]
* VCAM1 (132516054): vascular cell adhesion molecule 1 [K06527]
* CDKN1B (132529832): cyclin-dependent kinase inhibitor 1B [K06624]
* FOXO1 (132508668): forkhead box protein O1 [K07201]
* KRAS (132529771): GTPase KRas [K07827]
* NRAS (132514489): GTPase NRas [K07828]
* NOX1 (132513322): NADPH oxidase 1 [K08008]
* EGR1 (132517094): early growth response protein 1 [K09203]
* AGT (132507062): angiotensinogen [K09821]
* CXCL8 (132519295): interleukin 8 [K10030]
* STAT1 (132522212): signal transducer and activator of transcription 1 [K11220]
* STAT5A (132510667): signal transducer and activator of transcription 5A [K11223]
* STAT5B (132511567): signal transducer and activator of transcription 5B [K11224]
* NOS3 (132524458): nitric-oxide synthase, endothelial [K13242; EC 1.14.13.39]
* TGFB1 (132510414): transforming growth factor beta-1 [K13375]
* TGFB2 (132507605): transforming growth factor beta-2 [K13376]
* TGFB3 (132510481): transforming growth factor beta-3 [K13377]
* 132510837: C-C motif chemokine 2 [K14624]
* EDN1 (132527707): endothelin-1 [K16366]
* VEGFB (132525687): vascular endothelial growth factor B [K16858]
* PRKCE (132531822): novel protein kinase C epsilon type [K18050; EC 2.7.11.13]
* PRKCZ (132515320): atypical protein kinase C zeta type [K18952; EC 2.7.11.13]
* PRKCB (132504690): classical protein kinase C beta type [K19662; EC 2.7.11.13]
* COL3A1 (132522235): collagen type III alpha [K19720]
* AGER (132527447): receptor for advanced glycosylation end products [K19722]
* CYBB (132513311): NADPH oxidase 2 [K21421; EC 1.-.-.-]
* NOX4 (132525334): NADPH oxidase 4 [K21423; EC 1.6.3.-]
* SMAD3 (132522362): mothers against decapentaplegic homolog 3 [K23605]
